Poly-(R)-3-hydroxybutanoate biosynthesis in Thiobaca trueperi

Class: Biopolymer metabolism. Proteins placed by automatic annotation (unreviewed entries).

Other members. Genes: EDC35_103406 (A0A4R3N238), EDC35_103405 (A0A4R3N2W5)
